A KEGG organism pathway
Organism: Anarhichas minor (spotted wolffish) (Eukaryotes > Animals > Fishes > other Teleostei)
Derived from the reference map by orthology, which does not show that the pathway is active here.
Only part of this genome's gene assignments is listed here.

[Reactions]
* 3'-Phosphoadenylyl sulfate => Adenylyl sulfate. 3'-Phosphoadenylyl sulfate + H2O <=> Adenylyl sulfate + Orthophosphate (R00508, EC 3.1.3.7). Catalysed by Golgi-resident PAP phosphatase: bpnt2 (142935259).
* Sulfite => Sulfate. Sulfite + Oxygen + H2O <=> Sulfate + Hydrogen peroxide (R00533, EC 1.8.3.1). Catalysed by sulfite oxidase: suox (142970661).
* Hydrogen sulfide => S-Sulfanylglutathione. Hydrogen sulfide + Glutathione + Quinone <=> S-Sulfanylglutathione + Hydroquinone (R11929, EC 1.8.5.8). Catalysed by eukaryotic sulfide quinone oxidoreductase: 142947594, sqor (142947595).

Name of this pathway: Sulfur metabolism - Anarhichas minor (spotted wolffish)
KEGG pathway amir00920
Class: Metabolism > Energy metabolism
